# Lipid metabolism > lipid trafficking > fatty acid transporter (ABCA)

Organism: Medicago truncatula
Source: MapMan bin assignment (PLAZA 5.0)

Genes assigned to this bin (2):
- Medtr3g099990
- Medtr3g437990

Identifier: 5.8.5
Parent bin: Lipid metabolism > lipid trafficking
